Pathway: Cobalamin transport and metabolism - Propithecus coquereli (Coquerel's sifaka)
KEGG pathway pcoq04980
Organism: Propithecus coquereli (Coquerel's sifaka) (Eukaryotes > Animals > Mammals > Primates)
The steps and any description are KEGG's general ones. This genome's genes are matched to them by orthology.
Class: Organismal Systems > Digestive system

Interactions and regulation (reference wiring, genes placed by orthology)
* Key: -> activation, -| inhibition, => induced expression, =| repressed expression, --- binding, -+- dissociation, ..> indirect effect, -/- lost interaction, ... state change.
* TCN1 --- Cyanocobalamin/Methylcobalamin/Cobamide coenzyme
* ZNF76/ZNF143 --- HCFC1
* ZNF76/ZNF143 is linked to THAP11 (relation type not given)
* HCFC1 => MMACHC
* MMAB -> Cob(II)alamin (binding/association)
* Cobamide coenzyme -> MMUT
* Cobamide coenzyme --- MMAA
* MMAA --- MMUT
* CBLIF --- Cyanocobalamin/Methylcobalamin/Cobamide coenzyme
* TCN2 --- Cyanocobalamin/Methylcobalamin/Cobamide coenzyme
* TCN2 --- CD320
* CD320 --- TCN2
* TCN2 -+- Cyanocobalamin/Methylcobalamin/Cobamide coenzyme
* Hydroxocobalamin/Cyanocobalamin/Methylcobalamin -> MMACHC (binding/association)
* Cob(II)alamin --- MMADHC/105812956 [MMADHC]
* Cob(II)alamin -> MMADHC/105812956 [MMADHC] (binding/association)
* MMADHC/105812956 [MMADHC] ... Cob(II)alamin
* [Methionine synthase]-cob(II)alamin -> MTRR/105813261 [MTRR] (binding/association)

Genes
* MTR (105823070): methionine synthase [K00548; EC 2.1.1.13]
* 105813261: LOW QUALITY PROTEIN: methionine synthase reductase-like [K00597; EC 1.16.1.8]
* MTRR (105821319): methionine synthase reductase [K00597; EC 1.16.1.8]
* MMAB (105815037): cob(I)yrinic acid a,c-diamide adenosyltransferase, mitochondrial [K00798; EC 2.5.1.17]
* MMUT (105826673): methylmalonyl-CoA mutase, mitochondrial [K01847; EC 5.4.99.2]
* ABCD4 (105819911): ATP-binding cassette sub-family D member 4 [K05678; EC 7.6.2.8]
* CD320 (105807951): CD320 antigen [K06734]
* MMAA (105822971): GTPase [K07588; EC 3.6.5.-]
* PRDX1 (105814080): peroxiredoxin-1 [K13279; EC 1.11.1.24]
* CBLIF (105810049): gastric intrinsic factor [K14615]
* LMBRD1 (105812128): LMBR1 domain-containing protein 1 [K14617]
* MMACHC (105814081): methylmalonic aciduria and homocystinuria type C protein isoform X1 [K14618; EC 1.16.1.6, 2.5.1.151]
* TCN2 (105821300): transcobalamin-2 [K14619]
* HCFC1 (105824542): host cell factor 1 isoform X1 [K14966]
* ZNF76 (105812239): zinc finger protein 143/76 [K20828]
* ZNF143 (105818243): zinc finger protein 143/76 [K20828]
* THAP11 (105823369): THAP domain-containing protein 11 [K23211]
* TCN1 (105809946): transcobalamin-1 [K25741]
* 105812956: cobalamin trafficking protein CblD [K26006]
* MMADHC (105822212): cobalamin trafficking protein CblD [K26006]
